Ergothioneine biosynthesis in Streptomyces cahuitamycinicus

Class: Amino-acid biosynthesis. Proteins placed by automatic annotation (unreviewed entries).

Member: glutamate--cysteine ligase (EC 6.3.2.2). Genes: egtA (C1J00_15930, A0A2N8TQG3)
  L-cysteine + L-glutamate + ATP = gamma-L-glutamyl-L-cysteine + ADP + phosphate + H(+) [RHEA:13285]
Member: L-histidine N(alpha)-methyltransferase (EC 2.1.1.44). Genes: egtD (C1J00_15915, A0A2N8TQF5)
  L-histidine + 3 S-adenosyl-L-methionine = hercynine + 3 S-adenosyl-L-homocysteine + 3 H(+) [RHEA:38471]
Member: gamma-glutamyl hercynylcysteine S-oxide synthase (EC 1.14.99.50). Genes: egtB (C1J00_15925, A0A2N8TQE2)
  gamma-L-glutamyl-L-cysteine + hercynine + O2 = gamma-L-glutamyl-hercynylcysteine S-oxide + H2O [RHEA:42672]
Member: gamma-glutamyl hercynylcysteine S-oxide hydrolase (EC 3.5.1.118). Genes: egtC (C1J00_15920, A0A2N8TQD9)
  gamma-L-glutamyl-hercynylcysteine S-oxide + H2O = S-(hercyn-2-yl)-L-cysteine S-oxide + L-glutamate [RHEA:42684]
